Carbohydrate-active enzymes of one genome, by CAZy family (locus or protein name [GenBank protein]).
Glycoside Hydrolases (GH) in 29 proteins; GlycosylTransferases (GT) in 54 proteins; Carbohydrate Esterases (CE) in 4 proteins; Carbohydrate-Binding Modules (CBM) in 3 proteins

GH1
  PhaeoP75_02746 (BglA) [ATF02368.1]
GH3
  PhaeoP75_02413 [ATF02046.1]
GH13
  PhaeoP75_02741 (AglA) [ATF02363.1]
GH16
  PhaeoP75_03761 [ATF03363.1]
GH18+CE4+GT2
  PhaeoP75_00119 [ATE99805.1]
GH23
  PhaeoP75_01148 [ATF00807.1]
  PhaeoP75_02031 [ATF01671.1]
  PhaeoP75_04039 [ATF03640.1]
  PhaeoP75_00533 [ATF00209.1]
  PhaeoP75_01153 [ATF00812.1]
  PhaeoP75_01571 [ATF01219.1]
  PhaeoP75_02926 [ATF02546.1]
  PhaeoP75_04412 [ATF04011.1]
  PhaeoP75_04417 [ATF04016.1]
  PhaeoP75_04044 [ATF03645.1]
GH25
  PhaeoP75_00421 [ATF00098.1]
GH36
  PhaeoP75_02792 [ATF02413.1]
GH42
  PhaeoP75_02798 (BgaB) [ATF02419.1]
GH102
  PhaeoP75_03624 [ATF03230.1]
GH103
  PhaeoP75_02196 [ATF01832.1]
  PhaeoP75_03834 [ATF03436.1]
  PhaeoP75_03822 [ATF03424.1]
  PhaeoP75_00214 [ATE99896.1]
  PhaeoP75_03750 [ATF03352.1]
GH108
  PhaeoP75_01681 [ATF01327.1]
GH186
  PhaeoP75_02216 (MdoG) [ATF01852.1]
GH188
  PhaeoP75_02139 [ATF01776.1]
GHnc
  PhaeoP75_03673 [ATF03278.1]
  PhaeoP75_03426 [ATF03036.1]
GT1
  PhaeoP75_03100 [ATF02718.1]
  PhaeoP75_03104 [ATF02722.1]
GT2
  PhaeoP75_03036 [ATF02656.1]
  PhaeoP75_02877 [ATF02497.1]
  PhaeoP75_03008 [ATF02628.1]
  PhaeoP75_03013 [ATF02633.1]
  PhaeoP75_03764 [ATF03366.1]
  PhaeoP75_03312 [ATF02929.1]
  PhaeoP75_01732 [ATF01376.1]
  PhaeoP75_04369 [ATF03969.1]
  PhaeoP75_03768 [ATF03370.1]
  PhaeoP75_04363 [ATF03963.1]
  PhaeoP75_03004 [ATF02624.1]
  PhaeoP75_03003 [ATF02623.1]
  PhaeoP75_02217 (MdoH) [ATF01853.1]
  PhaeoP75_03763 [ATF03365.1]
  PhaeoP75_03769 [ATF03371.1]
  PhaeoP75_00639 [ATF00309.1]
GT4
  PhaeoP75_03102 [ATF02720.1]
  PhaeoP75_04370 [ATF03970.1]
  PhaeoP75_02514 (LpcC) [ATF02147.1]
  PhaeoP75_03101 (WcaL) [ATF02719.1]
  PhaeoP75_03014 [ATF02634.1]
  PhaeoP75_04399 [ATF03998.1]
GT11
  PhaeoP75_03401 [ATF03011.1]
GT14
  PhaeoP75_00477 [ATF00153.1]
  PhaeoP75_03698 [ATF03303.1]
GT19
  PhaeoP75_02011 (LpxB) [ATF01651.1]
GT25
  PhaeoP75_03396 [ATF03006.1]
GT26
  PhaeoP75_03005 [ATF02625.1]
GT28
  PhaeoP75_02570 (MurG) [ATF02203.1]
GT30
  PhaeoP75_02513 [ATF02146.1]
  PhaeoP75_03445 [ATF03055.1]
GT32+GTnc
  PhaeoP75_01046 [ATF00705.1]
GT41
  PhaeoP75_00269 [ATE99950.1]
  PhaeoP75_01898 [ATF01539.1]
  PhaeoP75_01632 [ATF01280.1]
GT51
  PhaeoP75_00061 [ATE99747.1]
  PhaeoP75_01412 (MrcA) [ATF01061.1]
  PhaeoP75_03715 [ATF03318.1]
  PhaeoP75_00490 [ATF00166.1]
GT107+GT107
  PhaeoP75_02642 (KpsC) [ATF02269.1]
GT119
  PhaeoP75_00773 (MrdB) [ATF00440.1]
  PhaeoP75_02571 (FtsW) [ATF02204.1]
GTnc
  PhaeoP75_02268 [ATF01904.1]
  PhaeoP75_03956 [ATF03557.1]
  PhaeoP75_03770 [ATF03372.1]
  PhaeoP75_00907 (fragment) [ATF00567.1]
  PhaeoP75_02438 [ATF02071.1]
  PhaeoP75_03548 [ATF03154.1]
  PhaeoP75_01045 [ATF00704.1]
  PhaeoP75_03697 [ATF03302.1]
CE4
  PhaeoP75_02996 [ATF02616.1]
CE9
  PhaeoP75_00635 (NagA) [ATF00305.1]
CE11
  PhaeoP75_02561 (LpxC) [ATF02194.1]
CBM50
  PhaeoP75_01529 [ATF01178.1]
  PhaeoP75_00010 [ATE99702.1]
CBM50+CBM50
  PhaeoP75_02457 [ATF02090.1]

The entry described above is Phaeobacter gallaeciensis P75.